Organism: Sphingomonas gellani. Proteins placed by automatic annotation (unreviewed entries).

Sub-pathway: iminoaspartate from L-aspartate (oxidase route)
Step 1 of 1: L-aspartate oxidase (EC 1.4.3.16). Genes: SAMN05192583_3005 (A0A1H8HCN7)
  L-aspartate + O2 = iminosuccinate + H2O2 [RHEA:25876]

Sub-pathway: nicotinate D-ribonucleotide from nicotinate
Step 1 of 1: nicotinate phosphoribosyltransferase (EC 6.3.4.21). Genes: pncB (SAMN05192583_1159, A0A1H8B1G4)
  5-phospho-alpha-D-ribose 1-diphosphate + nicotinate + ATP + H2O = nicotinate beta-D-ribonucleotide + ADP + phosphate + diphosphate [RHEA:36163]

Sub-pathway: quinolinate from iminoaspartate
Step 1 of 1: quinolinate synthase (EC 2.5.1.72). Genes: nadA (SAMN05192583_0297, A0A1H7YJE6)
  iminosuccinate + dihydroxyacetone phosphate = quinolinate + phosphate + 2 H2O + H(+) [RHEA:25888]

Sub-pathway: nicotinate D-ribonucleotide from quinolinate
Step 1 of 1: nicotinate-nucleotide diphosphorylase (carboxylating) (EC 2.4.2.19). Genes: SAMN05192583_0300 (A0A1H7YKV1)
  nicotinate beta-D-ribonucleotide + CO2 + diphosphate = quinolinate + 5-phospho-alpha-D-ribose 1-diphosphate + 2 H(+) [RHEA:12733]

Sub-pathway: deamido-NAD(+) from nicotinate D-ribonucleotide
Step 1 of 1: nicotinate-nucleotide adenylyltransferase (EC 2.7.7.18). Genes: nadD (SAMN05192583_3400, A0A1H8IUX0)
  nicotinate beta-D-ribonucleotide + ATP + H(+) = deamido-NAD(+) + diphosphate [RHEA:22860]

Sub-pathway: NAD(+) from deamido-NAD(+) (L-Gln route)
Step 1 of 1: NAD(+) synthase (glutamine-hydrolyzing) (EC 6.3.5.1). Genes: nadE (SAMN05192583_0708, A0A1H7ZKK5)
  deamido-NAD(+) + L-glutamine + ATP + H2O = L-glutamate + AMP + diphosphate + NAD(+) + H(+) [RHEA:24384]

Pathway: NAD(+) biosynthesis (cofactor biosynthesis) in Sphingomonas gellani.
